Organism: Adineta ricciae. Proteins placed by automatic annotation (unreviewed entries).

Sub-pathway: creatine from L-arginine and glycine
Step 1 of 2: glycine amidinotransferase (EC 2.1.4.1). Genes: XAT740_LOCUS11526 (A0A815BXN3), XAT740_LOCUS32729 (A0A815IYD1), XAT740_LOCUS36701 (A0A815PDX5), XAT740_LOCUS38784 (A0A815S3F3), XAT740_LOCUS48729 (A0A816BC65), XAT740_LOCUS52887 (A0A816DX10)
  L-arginine + glycine = guanidinoacetate + L-ornithine [RHEA:13201]

Pathway: creatine biosynthesis (amine and polyamine biosynthesis) in Adineta ricciae.
